Phosphotransferase system (PTS) - Gottfriedia acidiceleris
KEGG pathway gaj02060
Organism: Gottfriedia acidiceleris (Prokaryotes > Bacteria > Bacilli > Gottfriedia)
Projected from a reference pathway through KEGG orthologs, so not all of it need apply to this organism.
Class: Environmental Information Processing > Membrane transport

Interactions and regulation (reference wiring, genes placed by orthology)
* ptsP activates MY490_15670 [ptsH] by phosphorylation.
* MY490_15670 [ptsH] activates MY490_21570 [crr], nagE, the complex of malX + MY490_21570 [crr], MY490_06570 [scrA]/MY490_21745 [scrA], the complex of treP + MY490_21570 [crr], the complex of celB group (celB, MY490_02995 [celB], MY490_14140 [celB], MY490_20120 [celB], MY490_20135 [celB]) + MY490_01785 [celA] group (MY490_01785 [celA], MY490_02885 [celA], MY490_02990 [celA], MY490_14145 [celA], MY490_20125 [celA], MY490_20140 [celA]) + MY490_01790 [celC] group (MY490_01790 [celC], MY490_02895 [celC], MY490_03010 [celC], MY490_14135 [celC], MY490_20115 [celC], MY490_20130 [celC]), MY490_20630 [cmtB]/MY490_20640 [mtlA] and ptsG by phosphorylation.
* MY490_21570 [crr] is linked to D-Glucose 6-phosphate (relation type not given).
* ptsG is linked to D-Glucose 6-phosphate (relation type not given).
* nagE is linked to N-Acetyl-D-glucosamine 6-phosphate (relation type not given).
* The complex of malX + MY490_21570 [crr] is linked to Maltose 6'-phosphate/D-Glucose 6-phosphate (relation type not given).
* MY490_06570 [scrA]/MY490_21745 [scrA] is linked to Sucrose 6-phosphate (relation type not given).
* MY490_21570 [crr] is linked to Arbutin 6-phosphate/Salicin 6-phosphate/6-Phospho-beta-D-glucosyl-(1,4)-D-glucose (relation type not given).
* MY490_21570 [crr] is linked to N-Acetylmuramic acid 6-phosphate (relation type not given).
* The complex of treP + MY490_21570 [crr] is linked to alpha,alpha'-Trehalose 6-phosphate (relation type not given).
* MY490_20630 [cmtB]/MY490_20640 [mtlA] is linked to D-Mannitol 1-phosphate (relation type not given).
* The complex of celB group + MY490_01785 [celA] group + MY490_01790 [celC] group is linked to N,N'-Diacetylchitobiose 6'-phosphate/6-Phospho-beta-D-glucosyl-(1,4)-D-glucose (relation type not given).
* MY490_15670 [ptsH] activates MY490_10565 [fruA] by phosphorylation.
* D-Glucose is linked to MY490_21570 [crr] (relation type not given).
* pfkB is linked to beta-D-Fructose 1,6-bisphosphate (relation type not given).
* N-Acetyl-D-glucosamine is linked to nagE (relation type not given).
* Maltose/D-Glucose is linked to the complex of malX + MY490_21570 [crr] (relation type not given).
* D-Glucose/D-Glucoside is linked to ptsG (relation type not given).
* Sucrose is linked to MY490_06570 [scrA]/MY490_21745 [scrA] (relation type not given).
* Arbutin/Salicin/Cellobiose is linked to MY490_21570 [crr] (relation type not given).
* alpha,alpha-Trehalose is linked to the complex of treP + MY490_21570 [crr] (relation type not given).
* N-Acetylmuramate is linked to MY490_21570 [crr] (relation type not given).
* Mannitol is linked to MY490_20630 [cmtB]/MY490_20640 [mtlA] (relation type not given).
* Cellobiose/Chitobiose is linked to the complex of celB group + MY490_01785 [celA] group + MY490_01790 [celC] group (relation type not given).

Genes
* ptsP (MY490_15665): phosphoenolpyruvate--protein phosphotransferase [K08483; EC 2.7.3.9]
* MY490_15670: phosphocarrier protein HPr [K02784]
* ptsG (MY490_15675): glucose-specific PTS transporter subunit IIBC [K20118; EC 2.7.1.199]
* MY490_21570: PTS glucose transporter subunit IIA [K02777; EC 2.7.1.-]
* nagE (MY490_15885): N-acetylglucosamine-specific PTS transporter subunit IIBC [K02804; EC 2.7.1.193]
* malX (MY490_03070): maltose/glucose-specific PTS transporter subunit IIBC [K02791; EC 2.7.1.199, 2.7.1.208]
* MY490_06570: PTS transporter subunit EIIC [K02810; EC 2.7.1.211]
* MY490_21745: PTS transporter subunit EIIC [K02810; EC 2.7.1.211]
* treP (MY490_21625): PTS system trehalose-specific EIIBC component [K02819; EC 2.7.1.201]
* MY490_20630: PTS sugar transporter subunit IIA [K02798; EC 2.7.1.197]
* MY490_20640: PTS mannitol transporter subunit IICBA [K02800; EC 2.7.1.197]
* MY490_01790: PTS lactose/cellobiose transporter subunit IIA [K02759; EC 2.7.1.196, 2.7.1.205]
* MY490_02895: PTS lactose/cellobiose transporter subunit IIA [K02759; EC 2.7.1.196, 2.7.1.205]
* MY490_03010: PTS lactose/cellobiose transporter subunit IIA [K02759; EC 2.7.1.196, 2.7.1.205]
* MY490_14135: PTS lactose/cellobiose transporter subunit IIA [K02759; EC 2.7.1.196, 2.7.1.205]
* MY490_20115: PTS lactose/cellobiose transporter subunit IIA [K02759; EC 2.7.1.196, 2.7.1.205]
* MY490_20130: PTS lactose/cellobiose transporter subunit IIA [K02759; EC 2.7.1.196, 2.7.1.205]
* MY490_01785: PTS sugar transporter subunit IIB [K02760; EC 2.7.1.196, 2.7.1.205]
* MY490_02885: PTS sugar transporter subunit IIB [K02760; EC 2.7.1.196, 2.7.1.205]
* MY490_02990: PTS sugar transporter subunit IIB [K02760; EC 2.7.1.196, 2.7.1.205]
* MY490_14145: PTS sugar transporter subunit IIB [K02760; EC 2.7.1.196, 2.7.1.205]
* MY490_20125: PTS sugar transporter subunit IIB [K02760; EC 2.7.1.196, 2.7.1.205]
* MY490_20140: PTS sugar transporter subunit IIB [K02760; EC 2.7.1.196, 2.7.1.205]
* celB (MY490_01775): PTS cellobiose transporter subunit IIC [K02761]
* celB (MY490_02890): PTS cellobiose transporter subunit IIC [K02761]
* MY490_02995: PTS sugar transporter subunit IIC [K02761]
* MY490_14140: PTS sugar transporter subunit IIC [K02761]
* MY490_20120: PTS transporter subunit EIIC [K02761]
* MY490_20135: PTS transporter subunit EIIC [K02761]
* MY490_10565: fructose-specific PTS transporter subunit EIIC [K02770; EC 2.7.1.202]
* pfkB (MY490_10560): 1-phosphofructokinase [K00882; EC 2.7.1.56]
